IMP biosynthesis via de novo pathway in Tuber magnatum

Class: Purine metabolism. Proteins placed by automatic annotation (unreviewed entries).

Sub-pathway: 5-amino-1-(5-phospho-D-ribosyl)imidazole from N(2)-formyl-N(1)-(5-phospho-D-ribosyl)glycinamide
Step 1 of 2: phosphoribosylformylglycinamidine synthase (EC 6.3.5.3). Genes: C7212DRAFT_355809 (A0A317T250)
  N(2)-formyl-N(1)-(5-phospho-beta-D-ribosyl)glycinamide + L-glutamine + ATP + H2O = 2-formamido-N(1)-(5-O-phospho-beta-D-ribosyl)acetamidine + L-glutamate + ADP + phosphate + H(+) [RHEA:17129]
Step 2 of 2: phosphoribosylformylglycinamidine cyclo-ligase (EC 6.3.3.1); phosphoribosylamine--glycine ligase (EC 6.3.4.13). Genes: C7212DRAFT_212306 (A0A317SKR7)
  2-formamido-N(1)-(5-O-phospho-beta-D-ribosyl)acetamidine + ATP = 5-amino-1-(5-phospho-beta-D-ribosyl)imidazole + ADP + phosphate + H(+) [RHEA:23032]
  5-phospho-beta-D-ribosylamine + glycine + ATP = N(1)-(5-phospho-beta-D-ribosyl)glycinamide + ADP + phosphate + H(+) [RHEA:17453]

Sub-pathway: 5-amino-1-(5-phospho-D-ribosyl)imidazole-4-carboxamide from 5-amino-1-(5-phospho-D-ribosyl)imidazole-4-carboxylate
Step 2 of 2: adenylosuccinate lyase (EC 4.3.2.2). Genes: C7212DRAFT_306810 (A0A317T2A8)
  N(6)-(1,2-dicarboxyethyl)-AMP = fumarate + AMP [RHEA:16853]
  (2S)-2-[5-amino-1-(5-phospho-beta-D-ribosyl)imidazole-4-carboxamido]succinate = 5-amino-1-(5-phospho-beta-D-ribosyl)imidazole-4-carboxamide + fumarate [RHEA:23920]

Sub-pathway: IMP from 5-formamido-1-(5-phospho-D-ribosyl)imidazole-4-carboxamide
Step 1 of 1: IMP cyclohydrolase (EC 3.5.4.10); phosphoribosylaminoimidazolecarboxamide formyltransferase (EC 2.1.2.3). Genes: C7212DRAFT_324285 (A0A317SN75)
  IMP + H2O = 5-formamido-1-(5-phospho-D-ribosyl)imidazole-4-carboxamide [RHEA:18445]
  (6R)-10-formyltetrahydrofolate + 5-amino-1-(5-phospho-beta-D-ribosyl)imidazole-4-carboxamide = 5-formamido-1-(5-phospho-D-ribosyl)imidazole-4-carboxamide + (6S)-5,6,7,8-tetrahydrofolate [RHEA:22192]

Sub-pathway: N(1)-(5-phospho-D-ribosyl)glycinamide from 5-phospho-alpha-D-ribose 1-diphosphate
Step 1 of 2: amidophosphoribosyltransferase (EC 2.4.2.14). Genes: C7212DRAFT_343172 (A0A317SYE3)
  5-phospho-beta-D-ribosylamine + L-glutamate + diphosphate = 5-phospho-alpha-D-ribose 1-diphosphate + L-glutamine + H2O [RHEA:14905]

Not placed at a step:
Other members. Genes: C7212DRAFT_223562 (A0A317SF43), C7212DRAFT_357680 (A0A317SRV7)
